Efferocytosis - Artemia franciscana
KEGG pathway afra04148
Organism: Artemia franciscana (Eukaryotes > Animals > other Arthropods > Crustaceans)
Derived from the reference map by orthology, which does not show that the pathway is active here.
Only part of this genome's gene assignments is listed here.
Class: Cellular Processes > Transport and catabolism

## Interactions and regulation (reference wiring, genes placed by orthology)
- 136025365 [ANO4] changes state to Phosphatidylserine.
- Phosphatidylserine binds 136033239 [MFGE8].
- ATP8A/136030707 [ATP11] binds CDC50.
- ATP8A/136030707 [ATP11] changes state to Phosphatidylserine.
- 136039494 [CALR] binds LRP1.
- LRP1 binds ced-6.
- drpr binds ced-6.
- hop phosphorylates rl.
- Dsor1 phosphorylates rl.
- rl indirectly induces expression of SERCA.
- SERCA indirectly inhibits 136030531 [CAMK2]/136038819 [CAMK2].
- 136030531 [CAMK2]/136038819 [CAMK2] phosphorylates 136034591 [P38].
- 136034591 [P38] phosphorylates MAPk-Ak2.
- Crk activates mbc by binding.
- Rab5 binds Vps8 group (Vps8, Vps11, Vps16A, dor, 136035377 [VPS3]).
- 136042154 [DUSP2S] inhibits rl.
- NAD+ activates 136026426 [SIRT1]/136036072 [SIRT1].
- 136026426 [SIRT1]/136036072 [SIRT1] activates exd.
- Vps11 group (Vps11, Vps16A, dor, 136033591 [VPS39], 136025710 [VPS41]) binds 136024674 [RAB7A] group (136024674 [RAB7A], 136029839 [RAB7A], 136030576 [RAB7A], 136034916 [RAB7A], 136042635 [RAB7A]).

## Genes
- RFeSP (136033734): cytochrome b-c1 complex subunit Rieske, mitochondrial-like [K00411; EC 7.1.1.8]
- 136030027: arginase-1-like [K01476; EC 3.5.3.1]
- 136031000: arginase-1-like [K01476; EC 3.5.3.1]
- 136032908: ornithine decarboxylase-like [K01581; EC 4.1.1.17]
- Dsor1 (136034507): dual specificity mitogen-activated protein kinase kinase 1-like [K04368; EC 2.7.12.2]
- rl (136025994): mitogen-activated protein kinase 1-like [K04371; EC 2.7.11.24]
- 136036682: caspase-1-like [K04397; EC 3.4.22.60]
- 136036704: caspase-1-like isoform X1 [K04397; EC 3.4.22.60]
- 136038288: LOW QUALITY PROTEIN: caspase-1-like [K04397; EC 3.4.22.60]
- Crk (136035265): C-crk adapter molecule crk [K04438]
- 136034591: mitogen-activated protein kinase 14-like isoform X1 [K04441; EC 2.7.11.24]
- MAPk-Ak2 (136037814): MAP kinase-activated protein kinase 2-like [K04443; EC 2.7.11.1]
- hop (136038624): tyrosine-protein kinase hopscotch-like [K04447; EC 2.7.10.2]
- 136042154: dual specificity protein phosphatase 8-like isoform X1 [K04459; EC 3.1.3.16, 3.1.3.48]
- 136030531: calcium\/calmodulin-dependent protein kinase type II alpha chain-like [K04515; EC 2.7.11.17]
- 136038819: calcium\/calmodulin-dependent protein kinase type II delta chain-like isoform X1 [K04515; EC 2.7.11.17]
- LRP1 (136038798): low-density lipoprotein receptor-related protein 1 (alpha-2-macroglobulin receptor) [K04550]
- 136026555: sphingosine kinase 2-like [K04718; EC 2.7.1.91]
- Fak (136038051): focal adhesion kinase 1-like [K05725; EC 2.7.10.2]
- SERCA (136039847): calcium-transporting ATPase sarcoplasmic\/endoplasmic reticulum type isoform X1 [K05853; EC 7.2.2.10]
- 136030052: cyclic AMP-responsive element-binding protein 1 [K05870]
- Tace (136028087): ADAM 17-like protease [K06059; EC 3.4.24.86]
- 136033015: lysosomal phospholipase A and acyltransferase-like [K06129; EC 3.1.1.5]
- 136031410: disintegrin and metalloproteinase domain-containing protein 10-like isoform X1 [K06704; EC 3.4.24.81]
- kuz (136031446): disintegrin and metalloproteinase domain-containing protein 10-like [K06704; EC 3.4.24.81]
- 136030471: tyrosine-protein phosphatase corkscrew-like [K07293; EC 3.1.3.48]
- 136030695: tyrosine-protein phosphatase corkscrew-like [K07293; EC 3.1.3.48]
- 136027650: solute carrier family 2, facilitated glucose transporter member 1-like [K07299]
- 136029345: solute carrier family 2, facilitated glucose transporter member 1-like [K07299]
- 136029828: solute carrier family 2, facilitated glucose transporter member 1-like [K07299]
- 136029995: solute carrier family 2, facilitated glucose transporter member 1-like isoform X1 [K07299]
- 136029997: solute carrier family 2, facilitated glucose transporter member 1-like isoform X1 [K07299]
- 136030022: solute carrier family 2, facilitated glucose transporter member 1-like [K07299]
- 136030387: solute carrier family 2, facilitated glucose transporter member 1-like [K07299]
- 136033716: glucose transporter type 1-like isoform X1 [K07299]
- 136037097: solute carrier family 2, facilitated glucose transporter member 1-like [K07299]
- 136037171: solute carrier family 2, facilitated glucose transporter member 1-like [K07299]
- 136043525: solute carrier family 2, facilitated glucose transporter member 1-like [K07299]
- Rab14 (136037927): Ras-related protein Rab-14 [K07881]
- Rab5 (136034776): Ras-related protein Rab-5B [K07888]
- 136024674: ras-related protein Rab-7a-like [K07897; EC 3.6.5.2]
- 136029839: ras-related protein Rab-7a-like [K07897; EC 3.6.5.2]
- 136030576: ras-related protein Rab-7a-like [K07897; EC 3.6.5.2]
- 136034916: ras-related protein Rab-7a-like [K07897; EC 3.6.5.2]
- 136042635: ras-related protein Rab-7a-like [K07897; EC 3.6.5.2]
- 136039494: calreticulin [K08057]
- 136029228: hypoxia-inducible factor 1 alpha [K08268]
- 136040755: carnitine O-palmitoyltransferase 1, muscle isoform-like isoform X1 [K08765; EC 2.3.1.21]
- tgo (136031127): aryl hydrocarbon receptor nuclear translocator [K09097]
- exd (136028846): pre-B-cell leukemia transcription factor 1 [K09355]
- 136026426: NAD-dependent protein deacetylase sirtuin-1-like [K11411; EC 2.3.1.286]
- 136036072: NAD-dependent protein deacetylase sirtuin-1-like [K11411; EC 2.3.1.286]
- mbc (136025148): dedicator of cytokinesis protein 1 [K13708]
- ATP8A (136035969): probable phospholipid-transporting ATPase IA isoform X1 [K14802; EC 7.6.2.1]
- 136033239: lactadherin [K17253]
- 136025365: anoctamin-4 [K19499]
- 136035377: vacuolar protein sorting-associated protein 3 [K20177]
- Vps8 (136043183): vacuolar protein sorting-associated protein 8 [K20178]
- Vps11 (136030128): vacuolar protein sorting-associated protein 11 [K20179]
- Vps16A (136035379): vacuolar protein sorting-associated protein 16 [K20180]
- dor (136034093): vacuolar protein sorting-associated protein 18 [K20181]
- 136033591: Vam6/Vps39-like protein vacuolar protein sorting-associated protein 39 [K20183]
- 136025710: vacuolar protein sorting-associated protein 41 [K20184]
- ced-6 (136041456): PTB domain-containing engulfment adapter protein 1 [K23285]
- drpr (136031270): multiple epidermal growth factor-like domains protein 10/11 [K24068]
- 136030707: phospholipid-transporting ATPase IF-like [K26934; EC 7.6.2.1]
- CDC50 (136034997): cell cycle control protein 50 [K26935]
